UMP biosynthesis via salvage pathway in Pseudomonas borbori

Class: Pyrimidine metabolism. Proteins placed by automatic annotation (unreviewed entries).

Sub-pathway: UMP from uracil
Step 1 of 1: uracil phosphoribosyltransferase (EC 2.4.2.9). Genes: upp (SAMN05216190_11496, A0A1I5S0D0)
  UMP + diphosphate = 5-phospho-alpha-D-ribose 1-diphosphate + uracil [RHEA:13017]
